EMBL GEMs Corynebacterium terpenotabidum Y 11: 4 hydroxyphenylacetate catabolism
Organism: Corynebacterium terpenotabidum Y 11
5 reactions and 5 genes.
The model file names no subsystems; reactions are grouped by the subsystem or pathway that their identifiers have in BiGG, VMH, KEGG or MetaCyc, so a group may be only a fragment of its pathway.

- FADH2 + O2 + 4-Hydroxyphenylacetate -> FAD + H2O + 3-4-Dihydroxyphenylacetate in the cytosol. 4 hydroxyphenylacetate 3 monooxygenase FADH2 (EC 1.14.14.9), encoded by WP_020441073.1.
- O2 + 3-4-Dihydroxyphenylacetate -> H+ + 2-Hydroxy-5-carboxymethylmuconate-Semialdehyde in the cytosol. 3 4 dihydroxyphenylacetate 2 3 dioxygenase (EC 1.13.11.15), no gene assigned.
- H2O + NAD+ + 2-Hydroxy-5-carboxymethylmuconate-Semialdehyde -> 2 H+ + NADH + 5-Carboxymethyl-2-hydroxymuconate in the cytosol. 4 carboxy 2 hydroxymuconate 6 semialdehyde dehydrogenase (EC 1.2.1.60), encoded by WP_020442223.1.
- H+ + NADH + O2 + 4-Hydroxyphenylacetate -> H2O + NAD+ + 3-4-Dihydroxyphenylacetate in the cytosol. 4 hydroxyphenylacetate 3 monooxygenase nadh (EC 1.14.14.9), encoded by WP_020441073.1 or WP_020441075.1 or WP_020442228.1.
- H+ + 5-Carboxy-2-oxohept-3-enedioate -> CO2 + 2-Hydroxyhepta-2-4-dienedioate in the cytosol. 5 carboxy 2 oxohept 3 enedioate decarboxylation, encoded by WP_020440443.1.

Genes: WP_020441073.1, WP_020442223.1, WP_020441075.1, WP_020442228.1, WP_020440443.1